L-isoleucine biosynthesis in Pseudooceanicola marinus

Class: Amino-acid biosynthesis. Proteins placed by automatic annotation (unreviewed entries).

Sub-pathway: 2-oxobutanoate from L-threonine
Step 1 of 1: threonine ammonia-lyase (EC 4.3.1.19). Genes: ilvA (PSM7751_03532, A0A1X7A1E0)
  L-threonine = 2-oxobutanoate + NH4(+) [RHEA:22108]

Sub-pathway: 2-oxobutanoate from pyruvate
Step 1 of 3: (R)-citramalate synthase (EC 2.3.3.21). Genes: leuA_1 (PSM7751_01059, A0A1X6YQA0)
  pyruvate + acetyl-CoA + H2O = (3R)-citramalate + CoA + H(+) [RHEA:19045]

Sub-pathway: L-isoleucine from 2-oxobutanoate
Step 1 of 4: acetolactate synthase (EC 2.2.1.6). Genes: ilvH (PSM7751_02137, A0A1X6ZAP3), ilvI (PSM7751_02136, A0A1X6ZAS4)
  2 pyruvate + H(+) = (2S)-2-acetolactate + CO2 [RHEA:25249]
Step 2 of 4: ketol-acid reductoisomerase (NADP(+)) (EC 1.1.1.86); ketol-acid reductoisomerase [NAD(P)(+)] (EC 1.1.1.383). Genes: ilvC (PSM7751_01481, A0A1X6YY65)
  (2R)-2,3-dihydroxy-3-methylbutanoate + NADP(+) = (2S)-2-acetolactate + NADPH + H(+) [RHEA:22068]
  (2R,3R)-2,3-dihydroxy-3-methylpentanoate + NADP(+) = (S)-2-ethyl-2-hydroxy-3-oxobutanoate + NADPH + H(+) [RHEA:13493]
Step 3 of 4: dihydroxy-acid dehydratase (EC 4.2.1.9). Genes: ilvD_2 (PSM7751_02986, A0A1X6ZSD4)
  (2R,3R)-2,3-dihydroxy-3-methylpentanoate = (S)-3-methyl-2-oxopentanoate + H2O [RHEA:27694]
  (2R)-2,3-dihydroxy-3-methylbutanoate = 3-methyl-2-oxobutanoate + H2O [RHEA:24809]
Step 4 of 4: branched-chain-amino-acid transaminase (EC 2.6.1.42). Genes: ilvE_3 (PSM7751_03625, A0A1X7A2M9)
  L-leucine + 2-oxoglutarate = 4-methyl-2-oxopentanoate + L-glutamate [RHEA:18321]
  L-valine + 2-oxoglutarate = 3-methyl-2-oxobutanoate + L-glutamate [RHEA:24813]
  L-isoleucine + 2-oxoglutarate = (S)-3-methyl-2-oxopentanoate + L-glutamate [RHEA:24801]
